Organism: Xylella fastidiosa 9a5c, genome GCF_000006725.1 (Gammaproteobacteria); 1 of 1 orthologous groups of one pathway present.

- Eda, 2-keto-3-deoxy-6-phosphogluconate aldolase (COG0800; EC 4.1.2.14): XF_RS04510 (WP_010893580.1, 219 aa)
  2-dehydro-3-deoxy-6-phospho-D-gluconate = D-glyceraldehyde 3-phosphate + pyruvate

Pathway or system: Entner-Doudoroff pathway.
